Organism: Podargus strigoides. Proteins placed by automatic annotation (unreviewed entries).

Sub-pathway: lanosterol from farnesyl diphosphate
Step 1 of 3: squalene synthase (EC 2.5.1.21). Genes: Fdft1 (PODSTR_R09386, A0A7L4H866)
  2 (2E,6E)-farnesyl diphosphate + NADPH + H(+) = squalene + 2 diphosphate + NADP(+) [RHEA:32295]
  2 (2E,6E)-farnesyl diphosphate + NADH + H(+) = squalene + 2 diphosphate + NAD(+) [RHEA:32299]
  2 (2E,6E)-farnesyl diphosphate = presqualene diphosphate + diphosphate [RHEA:22672]
  presqualene diphosphate + NADH + H(+) = squalene + diphosphate + NAD(+) [RHEA:22228]
  presqualene diphosphate + NADPH + H(+) = squalene + diphosphate + NADP(+) [RHEA:22232]
Step 2 of 3: squalene monooxygenase (EC 1.14.14.17). Genes: Sqle (PODSTR_R04267, A0A7L4H5Y8)
  squalene + reduced [NADPH--hemoprotein reductase] + O2 = (S)-2,3-epoxysqualene + oxidized [NADPH--hemoprotein reductase] + H2O + H(+) [RHEA:25282]

Pathway: lanosterol biosynthesis (terpene metabolism) in Podargus strigoides.
